Smim45
Organism: Mus musculus (translated from human by orthology)
Evidence: text mining, prediction, high-throughput screens or automatic expansion of pathway diagrams; not curated as such by hand
Identifier: D3YWK9

Text-mined or predicted regulation:
Transcription factors without a cited paper, each regulates transcription of Smim45: Vdr [PAZAR, DoRothEA confidence D]